Organism: Micromonas commoda
Source: MapMan bin assignment (PLAZA 5.0)

Genes assigned to this bin (2):
- MCO02G162
- MCO06G008

MapMan bin: Nucleotide metabolism > deoxynucleotides > salvage pathway > nucleoside diphosphate kinase
Identifier: 6.3.2.4
Parent bin: Nucleotide metabolism > deoxynucleotides > salvage pathway
